Organism: Kosakonia cowanii JCM 10956 = DSM 18146. Proteins placed by automatic annotation (unreviewed entries).

Sub-pathway: isopentenyl diphosphate from 1-deoxy-D-xylulose 5-phosphate
Step 1 of 6: 1-deoxy-D-xylulose-5-phosphate reductoisomerase (EC 1.1.1.267). Genes: dxr (BWI95_01470, A0A807LE93)
  2-C-methyl-D-erythritol 4-phosphate + NADP(+) = 1-deoxy-D-xylulose 5-phosphate + NADPH + H(+) [RHEA:13717]
Step 2 of 6: 2-C-methyl-D-erythritol 4-phosphate cytidylyltransferase (EC 2.7.7.60). Genes: ispD (BWI95_05530, A0A807LE61), ispD (BWI95_19355, A0A807LIE7)
  2-C-methyl-D-erythritol 4-phosphate + CTP + H(+) = 4-CDP-2-C-methyl-D-erythritol + diphosphate [RHEA:13429]
Step 3 of 6: 4-(cytidine 5'-diphospho)-2-C-methyl-D-erythritol kinase (EC 2.7.1.148). Genes: ispE (BWI95_17735, A0A807LK81)
  4-CDP-2-C-methyl-D-erythritol + ATP = 4-CDP-2-C-methyl-D-erythritol 2-phosphate + ADP + H(+) [RHEA:18437]
Step 4 of 6: 2-C-methyl-D-erythritol 2,4-cyclodiphosphate synthase (EC 4.6.1.12). Genes: ispF (BWI95_05525, A0A807LGL9)
  4-CDP-2-C-methyl-D-erythritol 2-phosphate = 2-C-methyl-D-erythritol 2,4-cyclic diphosphate + CMP [RHEA:23864]
Step 5 of 6: (E)-4-hydroxy-3-methylbut-2-enyl-diphosphate synthase (flavodoxin) (EC 1.17.7.3). Genes: ispG (BWI95_00300, A0A807LBI4)
  (2E)-4-hydroxy-3-methylbut-2-enyl diphosphate + oxidized [flavodoxin] + H2O + 2 H(+) = 2-C-methyl-D-erythritol 2,4-cyclic diphosphate + reduced [flavodoxin] [RHEA:43604]
Step 6 of 6: 4-hydroxy-3-methylbut-2-enyl diphosphate reductase (EC 1.17.7.4). Genes: ispH (BWI95_02100, A0A807L9Q6)
  isopentenyl diphosphate + 2 oxidized [2Fe-2S]-[ferredoxin] + H2O = (2E)-4-hydroxy-3-methylbut-2-enyl diphosphate + 2 reduced [2Fe-2S]-[ferredoxin] + 2 H(+) [RHEA:24488]
  dimethylallyl diphosphate + 2 oxidized [2Fe-2S]-[ferredoxin] + H2O = (2E)-4-hydroxy-3-methylbut-2-enyl diphosphate + 2 reduced [2Fe-2S]-[ferredoxin] + 2 H(+) [RHEA:24825]

Pathway: isopentenyl diphosphate biosynthesis via DXP pathway (isoprenoid biosynthesis) in Kosakonia cowanii JCM 10956 = DSM 18146.
